Organism: Microbotryum lychnidis-dioicae p1A1 Lamole. Proteins placed by automatic annotation (unreviewed entries).

Sub-pathway: xanthine from guanine
Step 1 of 1: guanine deaminase (EC 3.5.4.3). Genes: MVLG_03064 (U5H724)
  guanine + H2O + H(+) = xanthine + NH4(+) [RHEA:14665]

Pathway: guanine degradation (purine metabolism) in Microbotryum lychnidis-dioicae p1A1 Lamole.
